Pentose phosphate pathway in Corynebacterium gerontici

Class: Carbohydrate degradation. Proteins placed by automatic annotation (unreviewed entries).

Sub-pathway: D-glyceraldehyde 3-phosphate and beta-D-fructose 6-phosphate from D-ribose 5-phosphate and D-xylulose 5-phosphate (non-oxidative stage)
Step 2 of 3: transaldolase (EC 2.2.1.2). Genes: tal (CGERO_05865, A0A3G6J4Z8)
  D-sedoheptulose 7-phosphate + D-glyceraldehyde 3-phosphate = D-erythrose 4-phosphate + beta-D-fructose 6-phosphate [RHEA:17053]

Sub-pathway: D-ribulose 5-phosphate from D-glucose 6-phosphate (oxidative stage)
Step 1 of 3: glucose-6-phosphate dehydrogenase (NADP(+)) (EC 1.1.1.49); glucose-6-phosphate dehydrogenase [NAD(P)(+)] (EC 1.1.1.363). Genes: zwf (CGERO_05870, A0A3G6J0B6)
  D-glucose 6-phosphate + NADP(+) = 6-phospho-D-glucono-1,5-lactone + NADPH + H(+) [RHEA:15841]
Step 2 of 3: 6-phosphogluconolactonase (EC 3.1.1.31). Genes: pgl (CGERO_05880, A0A3G6J117)
  6-phospho-D-glucono-1,5-lactone + H2O = 6-phospho-D-gluconate + H(+) [RHEA:12556]
Step 3 of 3: phosphogluconate dehydrogenase (NADP(+)-dependent, decarboxylating) (EC 1.1.1.44). Genes: gndA (CGERO_05410, A0A3G6J4Q4)
  6-phospho-D-gluconate + NADP(+) = D-ribulose 5-phosphate + CO2 + NADPH [RHEA:10116]
